phaeogem Halopteris paniculata: glycerol degradation to butanol
Organism: Halopteris paniculata
6 reactions and 33 genes.

- 2-phospho-D-glycerate ⇌ phosphoenolpyruvate + H2O in the cytosol. 2-Phospho-D-glycerate hydro-lyase, encoded by (H_paniculata_contig1253_1591_1) or (H_paniculata_contig3382_9039_1) or (H_paniculata_contig1426_2583_1).
- H+ + phosphoenolpyruvate + ADP → pyruvate + ATP in the cytosol. ATP:pyruvate O2-phosphotransferase, encoded by (H_paniculata_contig6031_13709_1) or (H_paniculata_contig1985_5067_1) or (H_paniculata_contig8601_16564_1) or (H_paniculata_contig1432_2611_1) or (H_paniculata_contig1432_2610_1).
- 2-phospho-D-glycerate ⇌ 3-phospho-D-glycerate in the cytosol. 2-Phospho-D-glycerate 2,3-phosphomutase, encoded by (H_paniculata_contig39_10162_1) or (H_paniculata_contig15541_3239_1) or (H_paniculata_contig1580_3370_1) or (H_paniculata_contig1120_764_1) or (H_paniculata_contig13869_2372_1) or (H_paniculata_contig1672_3794_1) or (H_paniculata_contig364_9639_1) or (H_paniculata_contig39_10163_1) or (H_paniculata_contig1057_373_1) or (H_paniculata_contig4760_11811_1).
- 3-phospho-D-glycerate + ATP ⇌ 3-phospho-D-glyceroyl phosphate + ADP in the cytosol. ATP:3-phospho-D-glycerate 1-phosphotransferase, encoded by (H_paniculata_contig7393_15367_1 and H_paniculata_contig9949_17533_1) or (H_paniculata_contig2379_6431_1) or (H_paniculata_contig9949_17533_1) or (H_paniculata_contig1840_4512_1) or (H_paniculata_contig84_16405_1) or (H_paniculata_contig6971_14915_1) or (H_paniculata_contig1840_4512_1 and H_paniculata_contig6836_14758_1) or (H_paniculata_contig6971_14915_1 and H_paniculata_contig2885_7866_1) or (H_paniculata_contig1522_3071_1) or (H_paniculata_contig7393_15367_1) or (H_paniculata_contig396_10281_1) or (H_paniculata_contig2885_7866_1).
- D-glyceraldehyde 3-phosphate + phosphate + NAD+ ⇌ H+ + 3-phospho-D-glyceroyl phosphate + NADH in the cytosol. D-Glyceraldehyde-3-phosphate:NAD+ oxidoreductase(phosphorylating), encoded by (H_paniculata_contig6334_14128_1) or (H_paniculata_contig4444_11225_1) or (H_paniculata_contig4862_11989_1) or (H_paniculata_contig11536_987_1) or (H_paniculata_contig6413_14226_1).
- D-glyceraldehyde 3-phosphate ⇌ glycerone phosphate in the cytosol. D-Glyceraldehyde-3-phosphate ketol-isomerase, encoded by (H_paniculata_contig6971_14915_1 and H_paniculata_contig2885_7866_1) or (H_paniculata_contig7393_15367_1 and H_paniculata_contig9949_17533_1).

Genes: H_paniculata_contig1253_1591_1, H_paniculata_contig3382_9039_1, H_paniculata_contig1426_2583_1, H_paniculata_contig39_10162_1, H_paniculata_contig15541_3239_1, H_paniculata_contig1580_3370_1, H_paniculata_contig1120_764_1, H_paniculata_contig13869_2372_1, H_paniculata_contig1672_3794_1, H_paniculata_contig364_9639_1, H_paniculata_contig39_10163_1, H_paniculata_contig1057_373_1, H_paniculata_contig4760_11811_1, H_paniculata_contig6334_14128_1, H_paniculata_contig4444_11225_1, H_paniculata_contig4862_11989_1, H_paniculata_contig11536_987_1, H_paniculata_contig6413_14226_1, H_paniculata_contig6031_13709_1, H_paniculata_contig1985_5067_1, H_paniculata_contig8601_16564_1, H_paniculata_contig1432_2611_1, H_paniculata_contig1432_2610_1, H_paniculata_contig7393_15367_1, H_paniculata_contig9949_17533_1, H_paniculata_contig2379_6431_1, H_paniculata_contig1840_4512_1, H_paniculata_contig84_16405_1, H_paniculata_contig6971_14915_1, H_paniculata_contig6836_14758_1, H_paniculata_contig2885_7866_1, H_paniculata_contig1522_3071_1, H_paniculata_contig396_10281_1